Coenzyme metabolism > chlorophyll metabolism > chlorophyll biosynthesis > divinyl chlorophyllide-a 8-vinyl-reductase (DVR)
Salvia bowleyana, MapMan bin assignment (PLAZA 5.0)

Identifier: 7.13.1.7
Parent bin: Coenzyme metabolism > chlorophyll metabolism > chlorophyll biosynthesis

Genes assigned to this bin (1):
- SalBow2G1088
